Steroid hormone biosynthesis in Gordonia sp. KTR9
Subsystem of Path2Models BMID000000142228, a genome-scale metabolic model of Gordonia sp. KTR9. It holds 1 reaction and 2 genes.
The model assigns no subsystems; reactions are grouped by the KEGG pathway of their KEGG reaction, so a group may be only a fragment of its pathway. Arrows are two-way because the pipeline did not curate directions.

1. Pregnanediol:NAD+ oxidoreductase (MNXR5923_i), EC 1.1.1.53
   H(+) + NADH(2-) + 3beta-hydroxy-5beta-pregnan-20-one ⇌ Pregnanediol + NAD(+)  (intracellular)
   Genes: KTR9_0248 or KTR9_2607